CAMKK2 pathway
Organism: Equus caballus. WikiPathways WP4874.
This pathway was inferred from Homo sapiens pathway WP4874.gpml (WP4874_r140109) with a 82.0% conversion rate.
Classified as: calcium/calcium-mediated signaling pathway; cancer

CaMKK2 is a 66–68-kDa serine kinase, consists of unique N- and C-terminal domains and a central Ser/Thr-directed kinase domain that is followed by a regulatory domain composed of overlapping autoinhibitory and CaM-binding regions (PMID:9335539). CAMKK2 is activated once calmodulin (CALM1) binds with CAAMKK2. The most well-characterized substrates of CaMKK2 are CaMKI, CaMKIV and AMPKα. CaMKK2 phosphorylates CaMKIV, CaMKI and AMPKα on activation loop Thr residues (Thr-200, Thr-177 and Thr-172, respectively), which increases their kinase activities (PMID:9822657). CaMKK2 is present in many areas of the brain, including the olfactory bulb, hippocampus, dentate gyrus, amygdala, hypothalamus, and cerebellum (PMID:9822657, 12654522).
The creation of this pathway is described in Najar et al.

Interactions (the order is not curated; it follows the arrows of the diagram):
1. PRKAA2 {T172} leads to TBC1D4 {T642} (dashed line)
2. Apigenin -- CAMKK2
3. CAMKK2 leads to PRKAA2 {T172} (dashed line)
4. CAMKK2 leads to CAMK1 (dashed line)
5. CAMKK2 leads to ARHGEF7 {S516}:GIT1 complex (dashed line)
6. CAMKK2 leads to PFKFB2 (dashed line)
7. CAMKK2 leads to ACACA {S79} (dashed line)
8. CAMKK2 leads to CAMK4 {P} (dashed line)
9. CAMKK2 leads to TSC2 {T1462} (dashed line)
10. CAMKK2 leads to MAPK14 {Y122} (dashed line)
11. CAMKK2 leads to MAPK1:MAPK3 complex (dashed line)
12. CAMKK2 leads to EIF4EBP1 {T37, T46, S65} [nucleus] (dashed line)
13. PRKAA2 {T172} leads to SMC1A (dashed line)
14. PRKAA2 {T172} inhibits TSC1 (dashed line)
15. PRKAA2 {T172} leads to CRTC2 (dashed line)
16. PRKAA2 {T172} leads to ACACA {S79} (dashed line)
17. PRKAA2 {T172} inhibits RPS6KB1 (dashed line)
18. PRKAA2 {T172} leads to PRKCA {T639} (dashed line)
19. PRKAA2 {T172} leads to SIRT1 (dashed line)
20. PRKAA2 {T172} leads to NOS3 {S1177} (dashed line)
21. PRKAA2 {T172} leads to NOS1 (dashed line)
22. PRKAA2 {T172} leads to MAPK14 {Y122} (dashed line)
23. PRKAA2 {T172} leads to RPTOR (dashed line)
24. PRKAA2 {T172} inhibits MAP1LC3B (dashed line)
25. PRKAA2 {T172} leads to AKT {T308, S473} (dashed line)
26. PRKAA2 {T172} leads to EP300 {S1834}:CREB1 complex (dashed line)
27. PRKAA2 {T172} leads to SQSTM1 (dashed line)
28. PRKAA2 {T172} leads to NRF2:KEAP1 complex (dashed line)
29. PRKAA2 {T172} leads to FOXO3A {S321, S318} (dashed line)
30. PRKAA2 {T172} leads to EIF4EBP1 {T37, T46, S65} [nucleus] (dashed line)
31. PRKAA2 {T172} -- Anaerobic metabolism [nucleus] + MAPK1:MAPK3 complex
32. SMC1A leads to ACACA {S79} (dashed line)
33. ACACA {S79} leads to RPS6 (dashed line)
34. ACACA {S79} inhibits RPS6KB1 {T389} (dashed line)
35. MAPK14 {Y122} leads to RELA (dashed line)
36. RPTOR inhibits MTOR {S2448} (dashed line)
37. RPTOR inhibits RPS6KB1 {T389} (dashed line)
38. MTOR {S2448} leads to RPS6KB1 {T389} (dashed line)
39. AKT {T308, S473} leads to EP300 {S1834}:CREB1 complex (dashed line)
40. AKT {T308, S473} leads to ULK1 {S757, 317, S555} (dashed line)
41. AKT {T308, S473} leads to IRS-1 {S636, S639} (dashed line)
42. AKT {T308, S473} leads to FOXO3A {S321, S318} (dashed line)
43. EP300 {S1834}:CREB1 complex leads to CREB1 [nucleus] (dashed line)
44. NRF2:KEAP1 complex leads to MAF:NFE2L2 complex (dashed line)
45. MAF:NFE2L2 complex -- Cell proliferation and migration [nucleus] + CAMKK2 + Activation (also taking part, side not shown in the drawing: NU [nucleus]; with PRKAA2 {T172}, AKT {T308, S473}, SQSTM1, ULK1 {S757, 317, S555}, CAMKK2, HDAC4, RELA, RPS6KB1 {T389}, MAPK14 {Y122}, CREB1 [nucleus]; this step -> PLAC8B [nucleus] (transcription/translation); this step -> TBXT [nucleus] (transcription/translation); this step -> CD28 [nucleus] (transcription/translation); this step -> SLC38A5 [nucleus] (transcription/translation); this step -> CCL5 [nucleus] (transcription/translation))
46. Cell proliferation and migration [nucleus] -> HMOX1 [nucleus] (transcription/translation)
47. Cell proliferation and migration [nucleus] -> VCAM1 [nucleus] (transcription/translation)
48. EIF4EBP1 {T37, T46, S65} [nucleus] inhibits MTOR {S2448} (dashed line)
49. EIF4EBP1 {T37, T46, S65} [nucleus] leads to MTOR {S2448} (dashed line)
50. CAMK1 leads to AKT {T308, S473} (dashed line)
51. CAMK1 leads to MAPK1:MAPK3 complex (dashed line)
52. ARHGEF7 {S516}:GIT1 complex leads to RAC1 (dashed line)
53. RAC1 leads to PAK1 (dashed line)
54. CAMK4 {P} leads to HDAC4 (dashed line)
55. CAMK4 {P} leads to IRS-1 {S636, S639} (dashed line)
56. Eugenol -- CAMKK2
57. Glyceollin -- CAMKK2
58. Estrogen -- CAMKK2
59. Isorhamnetin -- CAMKK2
60. Bupivacaine -- CAMKK2
61. ENHO -- CAMKK2
62. Caulerpin -- CAMKK2
63. Quercetin -- CAMKK2
64. Ramipril -- CAMKK2
65. Betulinic acid -- CAMKK2
66. Oxytocin -- CAMKK2
67. Poly unsaturated fatty acids inhibits CAMKK2
68. Withdrawal of essential amino acids. inhibits CAMKK2
69. CHRM3 leads to CAMKK2 (dashed line)
70. Theasinensins leads to CAMKK2 (dashed line)
71. Homocysteine sulfinic acid leads to CAMKK2 (dashed line)
72. Hydrogen sulphide leads to CAMKK2 (dashed line)
73. Ca²⁺ leads to CALM1 (dashed line)
74. CALM1 -- CAMKK2
75. INN leads to CAMKK2 (dashed line)
76. GDH1 -- CAMKK2
77. WFS1 leads to CAMKK2 (dashed line)
78. Laminar shear stress leads to CAMKK2 (dashed line)
79. [Hypoxia] leads to CAMKK2 (dashed line)
80. ICAM1 leads to CAMKK2 (dashed line)
81. DNM1L -- CAMKK2
82. CY <-> NU [nucleus]

Also drawn, without a connecting line: Metabolites; RAF1

Genes and proteins (117): MAF, VCAM1, IFI44L, FIS1, DNM1L, HMOX1, CALM1, MAP1LC3A, NFATC2, STIM1, GATM, ASNS, KLF1, GALNT9, FASN, PFKFB2, ERMAP, RPTOR, NEDD4L, ABCA1, HK2, MTOR, CYB5R3, CAMK1, S100A8, ACACA, ARHGEF7, EPOR, CCNE1, TMEM176B, ENHO, CCL5, TRPV4, EP300, KDR, SFI1, WDR35, SMC1A, MAP1LC3B, CCND1, NOS3, SLCO3A1, MAPK14, TSPAN33, NLRP1, WFS1, MAPK1, MX2, C1QTNF12, CD28, KEAP1, MID1, IL15, RPS6KB1, HMBS, CAMK4, RELA, OASL, CTSE, SPINT1, NOS1, SREBF1, CDH1, GIT1, SQSTM1, RASGRP1, IRGC, RPS6, PAK1, CREB1, HFE, PCK2, CDC25A, SELL, TSPAN8, CHRM3, EIF4EBP1, SLC2A4, ATP1B2, PLAC8B, ICAM1, TNF, CAMKK2, TBXT, AQP1, RAC1, CXCL11, GCK, SPIRE1, PARP1, CCR9, HDAC4, FAM20C, HK1, SLC2A1, SLC25A21, RHCE, MAMDC2, TBC1D4, ATP10D, CRTC2, MS4A3, PFKFB3, SLC38A5, AHSP, CPOX, RHAG, RAF1, TSC1, SIRT1, HIF1A, PRKAA2, ULK1, MAPK3, TSC2, PRKCA, NFE2L2

Metabolites: Ca²⁺ (CHEBI:29108), Theasinensins (Chemspider 390965), Caulerpin (CHEBI:80923), Isorhamnetin (CHEBI:6052), Hydrogen sulphide (CHEBI:16136), Ramipril (CHEBI:8774), Homocysteine sulfinic acid (CHEBI:137439), Apigenin (CHEBI:18388), Estrogen (CHEBI:50114), Eugenol (CHEBI:4917), Glyceollin (CHEBI:16470), Quercetin (CHEBI:16243), Oxytocin (CHEBI:7872), Bupivacaine (CHEBI:31322), Betulinic acid (CHEBI:3087)

Linked pathways: Hypoxia
Diagram labels: CAMKK2 pathway; Small molecule; Pulsed electric field; Cytoplasm; LEGEND; mRNA; Label; Metabolites; Protein-protein dissociation; Leads to through unknown mechanism; Inhibition; Anoikis; Positive regulation of gene expression; Negative regulation of gene expression; Induced catalysis; Translocation; Plasma membrane; Nucleus; Dissociation; Apoptosis; Chemokine; Autophagy; Ubiquitination; Erythrocyte development; Glyconeogensis; Hypoxia; Heme biosynthesis; Signal transduction; Calcium channel transporter; Fatty acid biosysthesis; Cytokine; Transport; Cellcycle; Membrane
Literature for components:
- MAF: PMID 26824050
- DNM1L: PMID 28624623
- Ca²⁺: PMID 27449752
- CALM1: PMID 26071486, 27449752
- Theasinensins: PMID 24225153
- RPTOR: PMID 26103054
- Caulerpin: PMID 27922662
- MTOR {S2448}: PMID 25530759
- CAMK1: PMID 9822657
- ACACA {S79}: PMID 29133590
- ARHGEF7 {S516}: PMID 18184567
- FOXO3A {S321, S318}: PMID 28634229
- Isorhamnetin: PMID 24972246
- ENHO: PMID 28473751
- Hydrogen sulphide: PMID 29038536
- EP300 {S1834}: PMID 23792675
- Ramipril: PMID 24741076
- SMC1A: PMID 29133590
- NOS3 {S1177}: PMID 26750873
- MAPK14 {Y122}: PMID 21193401
- WFS1: PMID 28608766
- MAPK1: PMID 15689566
- Homocysteine sulfinic acid: PMID 21193401
- Apigenin: PMID 21538580
- Estrogen: PMID 25616441
- CAMK4 {P}: PMID 12386268
- RELA: PMID 24859235
- NOS1: PMID 19073886
- GIT1: PMID 18184567
- SQSTM1: PMID 28624624
- Eugenol: PMID 25087956
- Glyceollin: PMID 23313043
- PAK1: PMID 18184568
- CREB1: PMID 23792675
- Quercetin: PMID 28642704
- [Hypoxia]: PMID 27499160
- Oxytocin: PMID 18555543
- CHRM3: PMID 26071486
- EIF4EBP1 {T37, T46, S65}: PMID 21602788
- ICAM1: PMID 19073885
- GDH1: PMID 29249655
- Poly unsaturated fatty acids: PMID 29126901
- CAMKK2: PMID 24225153, 19812359
- RAC1: PMID 18184568
- IRS-1 {S636, S639}: PMID 28634229, 23313043
- HDAC4: PMID 12386268
- Bupivacaine: PMID 24859235
- Betulinic acid: PMID 26750873
- INN: PMID 26824050
- TBC1D4 {T642}: PMID 29431615
- TSC1: PMID 21602788
- SIRT1: PMID 20357764
- AKT {T308, S473}: PMID 17869227
- PRKAA2 {T172}: PMID 24225153
- MAPK3: PMID 15689566
- TSC2 {T1462}: PMID 21602788
- PRKCA {T639}: PMID 26585419
References:
- Anderson KA et al. (1998) Components of a calmodulin-dependent protein kinase cascade. Molecular cloning, functional characterization and cellular localization of Ca2+/calmodulin-dependent protein kinase kinase beta. J Biol Chem. PMID 9822657
- Tian S et al. (2014) Ramipril protects the endothelium from high glucose-induced dysfunction through CaMKKβ/AMPK and heme oxygenase-1 activation. J Pharmacol Exp Ther. PMID 24741076
- White MA et al. (2018) GLUT12 promotes prostate cancer cell growth and is regulated by androgens and CaMKK2 signaling. Endocr Relat Cancer. PMID 29431615
- Huang Q et al. (2017) Mitochondrial fission forms a positive feedback loop with cytosolic calcium signaling pathway to promote autophagy in hepatocellular carcinoma cells. Cancer Lett. PMID 28624623
- Sallé-Lefort S et al. (2016) Hypoxia upregulates Malat1 expression through a CaMKK/AMPK/HIF-1α axis. Int J Oncol. PMID 27499160
- Jo HK et al. (2014) Eugenol ameliorates hepatic steatosis and fibrosis by down-regulating SREBP1 gene expression via AMPK-mTOR-p70S6K signaling pathway. Biol Pharm Bull. PMID 25087956
- Takasawa K et al. (2017) Claudin-18 coupled with EGFR/ERK signaling contributes to the malignant potentials of bile duct cancer. Cancer Lett. PMID 28624624
- Marcelo KL et al. (2016) The Ca(2+)/Calmodulin/CaMKK2 Axis: Nature's Metabolic CaMshaft. Trends Endocrinol Metab. PMID 27449752
- Abbott MJ et al. (2009) CaMKK is an upstream signal of AMP-activated protein kinase in regulation of substrate metabolism in contracting skeletal muscle. Am J Physiol Regul Integr Comp Physiol. PMID 19812359
- Yang H et al. (2016) Clopidogrel Protects Endothelium by Hindering TNFα-Induced VCAM-1 Expression through CaMKKβ/AMPK/Nrf2 Pathway. J Diabetes Res. PMID 26824050
- Harten SK et al. (2009) Regulation of renal epithelial tight junctions by the von Hippel-Lindau tumor suppressor gene involves occludin and claudin 1 and is independent of E-cadherin. Mol Biol Cell. PMID 19073886
- Schmitt JM et al. (2005) Calmodulin-dependent kinase kinase/calmodulin kinase I activity gates extracellular-regulated kinase-dependent long-term potentiation. J Neurosci. PMID 15689566
- Wang Y et al. (2017) WSF-P-1, a novel AMPK activator, promotes adiponectin multimerization in 3T3-L1 adipocytes. Biosci Biotechnol Biochem. PMID 28608766
- Iwabu M et al. (2010) Adiponectin and AdipoR1 regulate PGC-1alpha and mitochondria by Ca(2+) and AMPK/SIRT1. Nature. PMID 20357764
- Yang F et al. (2017) Adropin Is a Key Mediator of Hypoxia Induced Anti-Dipsogenic Effects via TRPV4-CamKK-AMPK Signaling in the Circumventricular Organs of Rats. Front Mol Neurosci. PMID 28473751
- Gocher AM et al. (2017) Akt activation by Ca2+/calmodulin-dependent protein kinase kinase 2 (CaMKK2) in ovarian cancer cells. J Biol Chem. PMID 28634229
- Kim N et al. (2016) AMPK, a metabolic sensor, is involved in isoeugenol-induced glucose uptake in muscle cells. J Endocrinol. PMID 26585419
- Kwon HB et al. (2008) Long-term potentiation selectively expressed by NMDA receptors at hippocampal mossy fiber synapses. Neuron. PMID 18184568
- Sinha RA et al. (2015) Thyroid hormone induction of mitochondrial activity is coupled to mitophagy via ROS-AMPK-ULK1 signaling. Autophagy. PMID 26103054
- Lee ES et al. (2008) Oxytocin stimulates glucose uptake in skeletal muscle cells through the calcium-CaMKK-AMPK pathway. Regul Pept. PMID 18555543
- Martinelli R et al. (2009) ICAM-1-mediated endothelial nitric oxide synthase activation via calcium and AMP-activated protein kinase is required for transendothelial lymphocyte migration. Mol Biol Cell. PMID 19073885
- Tong X et al. (2012) Apigenin, a chemopreventive bioflavonoid, induces AMP-activated protein kinase activation in human keratinocytes. Mol Carcinog. PMID 21538580
- Takai J et al. (2013) Laminar shear stress upregulates endothelial Ca²⁺-activated K⁺ channels KCa2.3 and KCa3.1 via a Ca²⁺/calmodulin-dependent protein kinase kinase/Akt/p300 cascade. Am J Physiol Heart Circ Physiol. PMID 23792675
- Kang S et al. (2018) Omega-3 polyunsaturated fatty acids protect human hepatoma cells from developing steatosis through FFA4 (GPR120). Biochim Biophys Acta Mol Cell Biol Lipids. PMID 29126901
- Yoon EK et al. (2013) Glyceollin improves endoplasmic reticulum stress-induced insulin resistance through CaMKK-AMPK pathway in L6 myotubes. J Nutr Biochem. PMID 23313043
- Dhanya R et al. (2017) Quercetin, a Lead Compound against Type 2 Diabetes Ameliorates Glucose Uptake via AMPK Pathway in Skeletal Muscle Cell Line. Front Pharmacol. PMID 28642704
- Qiu J et al. (2014) Stimulation of glucose uptake by theasinensins through the AMP-activatedprotein kinase pathway in rat skeletal muscle cells. Biochem Pharmacol. PMID 24225153
- Huang L et al. (2014) Enhanced expression of WD repeat-containing protein 35 via CaMKK/AMPK activation in bupivacaine-treated Neuro2a cells. PLoS One. PMID 24859235
- Vara-Ciruelos D et al. (2018) Genotoxic Damage Activates the AMPK-α1 Isoform in the Nucleus via Ca2+/CaMKK2 Signaling to Enhance Tumor Cell Survival. Mol Cancer Res. PMID 29133590
- Wang N et al. (2015) Autocrine Activation of CHRM3 Promotes Prostate Cancer Growth and Castration Resistance via CaM/CaMKK-Mediated Phosphorylation of Akt. Clin Cancer Res. PMID 26071486
- Ghislat G et al. (2012) Withdrawal of essential amino acids increases autophagy by a pathway involving Ca2+/calmodulin-dependent kinase kinase-β (CaMKK-β). J Biol Chem. PMID 23027865
- Yang S et al. (2015) Estrogen Activates AMP-Activated Protein Kinase in Human Endothelial Cells via ERβ/Ca(2+)/Calmodulin-Dependent Protein Kinase Kinase β Pathway. Cell Biochem Biophys. PMID 25616441
- Chen X et al. (2017) Hydrogen Sulphide Treatment Increases Insulin Sensitivity and Improves Oxidant Metabolism through the CaMKKbeta-AMPK Pathway in PA-Induced IR C2C12 Cells. Sci Rep. PMID 29038536
- Yu H et al. (2017) Metabolic reprogramming and AMPKα1 pathway activation by caulerpin in colorectal cancer cells. Int J Oncol. PMID 27922662
- Massie CE et al. (2011) The androgen receptor fuels prostate cancer by regulating central metabolism and biosynthesis. EMBO J. PMID 21602788
- Lv C et al. (2014) Alpha Lipoic Acid Modulated High Glucose-Induced Rat Mesangial Cell Dysfunction via mTOR/p70S6K/4E-BP1 Pathway. Int J Endocrinol. PMID 25530759
- Hirata M et al. (2002) A comparison between 1,25-dihydroxy-22-oxavitamin D(3) and 1,25-dihydroxyvitamin D(3) regarding suppression of parathyroid hormone secretion and calcaemic action. Nephrol Dial Transplant. PMID 12386268
- Jin L et al. (2018) The PLAG1-GDH1 Axis Promotes Anoikis Resistance and Tumor Metastasis through CamKK2-AMPK Signaling in LKB1-Deficient Lung Cancer. Mol Cell. PMID 29249655
- Cheng PY et al. (2007) The involvement of AMP-activated protein kinases in the anti-inflammatory effect of nicotine in vivo and in vitro. Biochem Pharmacol. PMID 17869227
- Kim JH et al. (2011) The glutamate agonist homocysteine sulfinic acid stimulates glucose uptake through the calcium-dependent AMPK-p38 MAPK-protein kinase C zeta pathway in skeletal muscle cells. J Biol Chem. PMID 21193401
- Morotomi-Yano K et al. (2012) Nanosecond pulsed electric fields activate AMP-activated protein kinase: implications for calcium-mediated activation of cellular signaling. Biochem Biophys Res Commun. PMID 23103546
- Jin SW et al. (2016) Betulinic Acid Increases eNOS Phosphorylation and NO Synthesis via the Calcium-Signaling Pathway. J Agric Food Chem. PMID 26750873
- Dong GZ et al. (2014) AMPK activation by isorhamnetin protects hepatocytes against oxidative stress and mitochondrial dysfunction. Eur J Pharmacol. PMID 24972246
- Saneyoshi T et al. (2008) Activity-dependent synaptogenesis: regulation by a CaM-kinase kinase/CaM-kinase I/betaPIX signaling complex. Neuron. PMID 18184567